2-deoxy-D-ribose 1-phosphate degradation in Pantoea agglomerans

Class: Carbohydrate degradation. Proteins placed by automatic annotation (unreviewed entries).

Sub-pathway: D-glyceraldehyde 3-phosphate and acetaldehyde from 2-deoxy-alpha-D-ribose 1-phosphate
Step 2 of 2: deoxyribose-phosphate aldolase (EC 4.1.2.4). Genes: deoC (C7430_103217, A0A379AB24)
  2-deoxy-D-ribose 5-phosphate = D-glyceraldehyde 3-phosphate + acetaldehyde [RHEA:12821]
